Isoprenoid biosynthesis in Antarctobacter heliothermus SMS3

Genome GCF_002237555.1 (Alphaproteobacteria); 11 of 18 orthologous groups present.

- GlpA, Glycerol-3-phosphate dehydrogenase (COG0578; EC 1.1.5.3): ANTHELSMS3_RS11725 (WP_254694720.1, 532 aa), ANTHELSMS3_RS23065 (WP_094037393.1, 511 aa)
- GpsA, Glycerol-3-phosphate dehydrogenase (COG0240; EC 1.1.1.94): ANTHELSMS3_RS04780 (WP_094033881.1, 316 aa)
- Idi, Isopentenyldiphosphate isomerase (COG1443; EC 5.3.3.2): ANTHELSMS3_RS05835 (WP_094034061.1, 176 aa)
- LldD, Isopentenyl-diphosphate delta-isomerase (COG1304; EC 5.3.3.2): ANTHELSMS3_RS08525 (WP_094034496.1, 387 aa), ANTHELSMS3_RS13320 (WP_094035291.1, 387 aa), ANTHELSMS3_RS19900 (WP_094036385.1, 379 aa)
- Dxr, 1-deoxy-D-xylulose 5-phosphate reductoisomerase (COG0743; EC 1.1.1.267): ANTHELSMS3_RS17790 (WP_094036047.1, 391 aa)
- IspA, Geranylgeranyl pyrophosphate synthase (COG0142; EC 2.5.1.10): ANTHELSMS3_RS02305 (WP_094033465.1, 333 aa), ANTHELSMS3_RS10305 (WP_094034790.1, 290 aa)
- IspD, 2-C-methyl-D-erythritol 4-phosphate cytidylyltransferase (COG1211; EC 2.7.7.60): ANTHELSMS3_RS13745 (WP_094037126.1, 376 aa)
- IspE, 4-diphosphocytidyl-2-C-methyl-D-erythritol 2-phosphate synthase (COG1947; EC 2.7.1.148): ANTHELSMS3_RS02310 (WP_094033466.1, 275 aa)
- IspF, 2-C-methyl-D-erythritol 2,4-cyclodiphosphate synthase (COG0245; EC 4.6.1.12): ANTHELSMS3_RS13745 (WP_094037126.1, 376 aa)
- IspG, 4-hydroxy-3-methylbut-2-enyl diphosphate synthase IspG/GcpE (COG0821; EC 1.17.7.1;EC 1.17.7.3): ANTHELSMS3_RS15815 (WP_089277655.1, 377 aa)
- IspH, 4-Hydroxy-3-methylbut-2-enyl diphosphate reductase IspH (COG0761; EC 1.17.7.4): ANTHELSMS3_RS00715 (WP_094036835.1, 319 aa)
Not found in this genome: DAK1 (COG2376), GldA (COG0371), PksG (COG3425), HMG1 (COG1257), ERG12 (COG1577), ERG8 (COG3890), MVD1 (COG3407)
